# Glycolysis / Gluconeogenesis - Mangrovibacillus cuniculi
KEGG pathway mcui00010
Organism: Mangrovibacillus cuniculi (Prokaryotes > Bacteria > Bacilli > Mangrovibacillus)
Derived from the reference map by orthology, which does not show that the pathway is active here.
Class: Metabolism > Carbohydrate metabolism

Glycolysis (Embden-Meyerhof pathway), glucose => pyruvate (module M00001, complete in this genome)
(1) alpha-D-Glucose => alpha-D-Glucose 6-phosphate. ATP + alpha-D-Glucose <=> ADP + alpha-D-Glucose 6-phosphate (R01786, EC 2.7.1.2). Catalysed by glucokinase: G8O30_07805.
(2) alpha-D-Glucose 6-phosphate <=> D-Fructose 6-phosphate (R13199, EC 5.3.1.9). Catalysed by glucose-6-phosphate isomerase: G8O30_10400.
(3) D-Fructose 6-phosphate => D-Fructose 1,6-bisphosphate. ATP + D-Fructose 6-phosphate <=> ADP + D-Fructose 1,6-bisphosphate (R00756, EC 2.7.1.11). Catalysed by 6-phosphofructokinase 1: pfkA (G8O30_09605).
(4) D-Fructose 1,6-bisphosphate <=> Glycerone phosphate + D-Glyceraldehyde 3-phosphate (R01068, EC 4.1.2.13). Catalysed by fructose-bisphosphate aldolase, class II: G8O30_12610.
(5) Glycerone phosphate <=> D-Glyceraldehyde 3-phosphate. D-Glyceraldehyde 3-phosphate <=> Glycerone phosphate (R01015, EC 5.3.1.1). Catalysed by triosephosphate isomerase (TIM): G8O30_11040.
(6) D-Glyceraldehyde 3-phosphate <=> 3-Phospho-D-glyceroyl phosphate. D-Glyceraldehyde 3-phosphate + Orthophosphate + NAD+ <=> 3-Phospho-D-glyceroyl phosphate + NADH + H+ (R01061, EC 1.2.1.12, 1.2.1.59). Catalysed by glyceraldehyde 3-phosphate dehydrogenase (phosphorylating): gap (G8O30_11050); glyceraldehyde-3-phosphate dehydrogenase (NAD(P)+) (phosphorylating): G8O30_09525. Alternatively: D-Glyceraldehyde 3-phosphate + Orthophosphate + NADP+ <=> 3-Phospho-D-glyceroyl phosphate + NADPH + H+ (R01063, EC 1.2.1.59). Catalysed by glyceraldehyde-3-phosphate dehydrogenase (NAD(P)+) (phosphorylating): G8O30_09525.
(7) 3-Phospho-D-glyceroyl phosphate <=> 3-Phospho-D-glycerate. ATP + 3-Phospho-D-glycerate <=> ADP + 3-Phospho-D-glyceroyl phosphate (R01512, EC 2.7.2.3). Catalysed by phosphoglycerate kinase: G8O30_11045.
(8) 3-Phospho-D-glycerate <=> 2-Phospho-D-glycerate. 2-Phospho-D-glycerate <=> 3-Phospho-D-glycerate (R01518, EC 5.4.2.11, 5.4.2.12). Catalysed by 2,3-bisphosphoglycerate-dependent phosphoglycerate mutase: G8O30_00320; 2,3-bisphosphoglycerate-independent phosphoglycerate mutase: G8O30_11035.
(9) 2-Phospho-D-glycerate <=> Phosphoenolpyruvate. 2-Phospho-D-glycerate <=> Phosphoenolpyruvate + H2O (R00658, EC 4.2.1.11). Catalysed by enolase 1/2/3: eno (G8O30_11030).
(10) Phosphoenolpyruvate => Pyruvate. ATP + Pyruvate <=> ADP + Phosphoenolpyruvate (R00200, EC 2.7.1.40). Catalysed by pyruvate kinase: pyk (G8O30_09600).

Gluconeogenesis, oxaloacetate => fructose-6P (module M00003, complete in this genome)
(1) Oxaloacetate => Phosphoenolpyruvate. ATP + Oxaloacetate <=> ADP + Phosphoenolpyruvate + CO2 (R00341, EC 4.1.1.49). Catalysed by phosphoenolpyruvate carboxykinase (ATP): pckA (G8O30_10120).
(2) Phosphoenolpyruvate <=> 2-Phospho-D-glycerate. Reaction R00658 (eno), as in step 9 of module M00001.
(3) 2-Phospho-D-glycerate <=> 3-Phospho-D-glycerate. Reaction R01518 (G8O30_00320, G8O30_11035), as in step 8 of module M00001.
(4) 3-Phospho-D-glycerate <=> 3-Phospho-D-glyceroyl phosphate. Reaction R01512 (G8O30_11045), as in step 7 of module M00001.
(5) 3-Phospho-D-glyceroyl phosphate <=> D-Glyceraldehyde 3-phosphate. Reaction R01061 (gap, G8O30_09525), as in step 6 of module M00001. Alternatively: Reaction R01063 (G8O30_09525), as in step 6 of module M00001.
(6) D-Glyceraldehyde 3-phosphate <=> Glycerone phosphate. Reaction R01015 (G8O30_11040), as in step 5 of module M00001.
(7) Glycerone phosphate + D-Glyceraldehyde 3-phosphate <=> D-Fructose 1,6-bisphosphate. Reaction R01068 (G8O30_12610), as in step 4 of module M00001.
(8) D-Fructose 1,6-bisphosphate => D-Fructose 6-phosphate. D-Fructose 1,6-bisphosphate + H2O <=> D-Fructose 6-phosphate + Orthophosphate (R00762, EC 3.1.3.11). Catalysed by fructose-1,6-bisphosphatase II: glpX (G8O30_12555).

Pyruvate oxidation, pyruvate => acetyl-CoA (module M00307, complete in this genome)
(1) Pyruvate + Thiamin diphosphate => 2-(alpha-Hydroxyethyl)thiamine diphosphate. Pyruvate + Thiamin diphosphate <=> 2-(alpha-Hydroxyethyl)thiamine diphosphate + CO2 (R00014, EC 1.2.4.1). Catalysed by pyruvate dehydrogenase E1 component subunit alpha: pdhA (G8O30_04065); pyruvate dehydrogenase E1 component subunit beta: G8O30_04070.
(2) 2-(alpha-Hydroxyethyl)thiamine diphosphate + Enzyme N6-(lipoyl)lysine <=> [Dihydrolipoyllysine-residue acetyltransferase] S-acetyldihydrolipoyllysine + Thiamin diphosphate (R03270, EC 1.2.4.1). Catalysed by pyruvate dehydrogenase E1 component subunit alpha: pdhA; pyruvate dehydrogenase E1 component subunit beta: G8O30_04070.
(3) [Dihydrolipoyllysine-residue acetyltransferase] S-acetyldihydrolipoyllysine <=> Acetyl-CoA + Enzyme N6-(dihydrolipoyl)lysine. Acetyl-CoA + Enzyme N6-(dihydrolipoyl)lysine <=> CoA + [Dihydrolipoyllysine-residue acetyltransferase] S-acetyldihydrolipoyllysine (R02569, EC 2.3.1.12). Catalysed by pyruvate dehydrogenase E2 component (dihydrolipoyllysine-residue acetyltransferase): G8O30_04075.
  Alternative to steps 1-3: Pyruvate => Acetyl-CoA. Pyruvate + CoA + NAD+ <=> Acetyl-CoA + CO2 + NADH + H+ (R00209, EC 1.2.1.104). Catalysed by pyruvate dehydrogenase E1 component subunit alpha: pdhA; pyruvate dehydrogenase E1 component subunit beta: G8O30_04070; dihydrolipoyl dehydrogenase: lpdA (G8O30_04080), lpdA (G8O30_07440); pyruvate dehydrogenase E2 component (dihydrolipoyllysine-residue acetyltransferase): G8O30_04075. Alternatively: 2 Reduced ferredoxin + Acetyl-CoA + CO2 + 2 H+ <=> 2 Oxidized ferredoxin + Pyruvate + CoA (R01196, EC 1.2.7.11). Catalysed by 2-oxoglutarate/2-oxoacid ferredoxin oxidoreductase subunit alpha: G8O30_05275; 2-oxoglutarate/2-oxoacid ferredoxin oxidoreductase subunit beta: G8O30_05280.
(4) Enzyme N6-(dihydrolipoyl)lysine <=> Enzyme N6-(lipoyl)lysine. Enzyme N6-(dihydrolipoyl)lysine + NAD+ <=> Enzyme N6-(lipoyl)lysine + NADH + H+ (R07618, EC 1.8.1.4). Catalysed by dihydrolipoyl dehydrogenase: lpdA.

Further reactions
  beta-D-Glucose => beta-D-Glucose 6-phosphate. ATP + beta-D-Glucose <=> ADP + beta-D-Glucose 6-phosphate (R01600, EC 2.7.1.2). Catalysed by glucokinase: G8O30_07805.
  alpha-D-Glucose 6-phosphate <=> beta-D-Glucose 6-phosphate (R02739, EC 5.3.1.9). Catalysed by glucose-6-phosphate isomerase: G8O30_10400.
  alpha-D-Glucose 6-phosphate <=> beta-D-Fructose 6-phosphate (R02740, EC 5.3.1.9). Catalysed by glucose-6-phosphate isomerase: G8O30_10400.
  Acetate => Acetyl-CoA. ATP + Acetate + CoA <=> AMP + Diphosphate + Acetyl-CoA (R00235, EC 6.2.1.1). Catalysed by acetyl-CoA synthetase: G8O30_09760, acsA (G8O30_09840), G8O30_11250.
  D-Glucose 1-phosphate <=> alpha-D-Glucose 6-phosphate (R00959, EC 5.4.2.2). Catalysed by phosphoglucomutase: G8O30_02170.
  D-Glucose => alpha-D-Glucose 6-phosphate. Protein N(pi)-phospho-L-histidine + D-Glucose <=> Protein histidine + alpha-D-Glucose 6-phosphate (R02738, EC 2.7.1.199). Catalysed by sugar PTS system EIIA component: G8O30_06380; glucose PTS system EIICBA or EIICB component: G8O30_00960.
  Salicin => Salicin 6-phosphate. Protein N(pi)-phospho-L-histidine + Salicin <=> Protein histidine + Salicin 6-phosphate (R04394, EC 2.7.1.-). Catalysed by sugar PTS system EIIA component: G8O30_06380.
  Arbutin => Arbutin 6-phosphate. Protein N(pi)-phospho-L-histidine + Arbutin <=> Protein histidine + Arbutin 6-phosphate (R05132, EC 2.7.1.-). Catalysed by sugar PTS system EIIA component: G8O30_06380.

Modules complete in this genome
  Glycolysis, core module involving three-carbon compounds (M00002)
  Gluconeogenesis, oxaloacetate => fructose-6P (M00003)
  Glycolysis (Embden-Meyerhof pathway), glucose => pyruvate (M00001)
  Pyruvate oxidation, pyruvate => acetyl-CoA (M00307)
